Protoheme biosynthesis in Thermus parvatiensis

Class: Porphyrin-containing compound metabolism. Proteins placed by automatic annotation (unreviewed entries).

Sub-pathway: protoheme from protoporphyrin-IX
Step 1 of 1: protoporphyrin ferrochelatase (EC 4.98.1.1); coproporphyrin ferrochelatase (EC 4.99.1.9). Genes: hemH (RLTM_04576, H7GFK8), hemH (AV541_07675, A0A0X8D9J7)
  heme b + 2 H(+) = protoporphyrin IX + Fe(2+) [RHEA:22584]
  Fe-coproporphyrin III + 2 H(+) = coproporphyrin III + Fe(2+) [RHEA:49572]

Not placed at a step:
Member: coproporphyrinogen III oxidase (coproporphyrin-forming) (EC 1.3.3.15). Genes: RLTM_04571 (H7GFK7)
  coproporphyrinogen III + 3 O2 = coproporphyrin III + 3 H2O2 [RHEA:43436]
